Protein homeostasis > proteolysis > metallopeptidase activities > FtsH endopeptidase activities > FtsH mitochondrial protease complexes > component FtsH4/11
Davidia involucrata, MapMan bin assignment (PLAZA 5.0)

Identifier: 19.4.5.8.1.1
Parent bin: Protein homeostasis > proteolysis > metallopeptidase activities > FtsH endopeptidase activities > FtsH mitochondrial protease complexes

Genes assigned to this bin (3):
- Dinv05469
- Dinv22890
- Dinv35311
